Organism: Allosphingosinicella indica. Proteins placed by automatic annotation (unreviewed entries).

Sub-pathway: L-proline from L-glutamate 5-semialdehyde
Step 1 of 1: pyrroline-5-carboxylate reductase (EC 1.5.1.2). Genes: proC (SAMN06295910_1527, A0A1X7GC94)
  L-proline + NAD(+) = (S)-1-pyrroline-5-carboxylate + NADH + 2 H(+) [RHEA:14105]
  L-proline + NADP(+) = (S)-1-pyrroline-5-carboxylate + NADPH + 2 H(+) [RHEA:14109]

Pathway: L-proline biosynthesis (amino-acid biosynthesis) in Allosphingosinicella indica.
